Transport, Outer Membrane Porin in Myroides injenensis M09 0166
Subsystem of EMBL GEMs Myroides injenensis M09 0166, a genome-scale metabolic model of Myroides injenensis M09 0166. It holds 67 reactions and 3 genes.
The model file names no subsystems; reactions are grouped by the subsystem or pathway that their identifiers have in BiGG, VMH, KEGG or MetaCyc, so a group may be only a fragment of its pathway.

reaction | equation | compartment | EC | gene rule | PMID
LalaDgluMdap (tripeptide) transport via diffusion (extracellular to periplasm) | L-alanine-D-glutamate-meso-2,6-diaminoheptanedioate [extracellular space] ⇌ L-alanine-D-glutamate-meso-2,6-diaminoheptanedioate [periplasm] | several | - | - | -
LalaDgluMdapDala (pentapeptide) transport via diffusion (extracellular to periplasm) | L-alanine-D-glutamate-meso-2,6-diaminoheptanedioate-D-alanine [extracellular space] ⇌ L-alanine-D-glutamate-meso-2,6-diaminoheptanedioate-D-alanine [periplasm] | several | - | - | -
Acetate transport via diffusion (extracellular to periplasm) | Acetate [extracellular space] ⇌ Acetate [periplasm] | several | - | WP_010251491.1 or WP_010252410.1 | -
Adenine transport via diffusion (extracellular to periplasm) | Adenine [extracellular space] ⇌ Adenine [periplasm] | several | - | - | -
D-alanyl-D-alanine (DalaDala) transport via diffusion (extracellular to periplasm) | D-Alanyl-D-alanine [extracellular space] ⇌ D-Alanyl-D-alanine [periplasm] | several | - | - | -
GlcNAc-anhMurNAc transport via diffusion (extracellular to periplasm) | N-Acetyl-D-glucosamine(anhydrous)N-Acetylmuramic acid [extracellular space] ⇌ N-Acetyl-D-glucosamine(anhydrous)N-Acetylmuramic acid [periplasm] | several | - | - | -
L-asparagine transport via diffusion (extracellular to periplasm) | L-Asparagine [extracellular space] ⇌ L-Asparagine [periplasm] | several | - | - | -
Arsenite transport via diffusion (extracellular to periplasm) | Arsenite [extracellular space] ⇌ Arsenite [periplasm] | several | - | - | -
L-aspartate transport via diffusion (extracellular to periplasm) | L-Aspartate [extracellular space] ⇌ L-Aspartate [periplasm] | several | - | - | -
Butyrate transport via diffusion (extracellular to periplasm) | Butyrate (n-C4:0) [extracellular space] ⇌ Butyrate (n-C4:0) [periplasm] | several | - | WP_010251491.1 or WP_010252410.1 | -
Calcium (Ca+2) transport via diffusion (extracellular to periplasm) | Calcium [extracellular space] ⇌ Calcium [periplasm] | several | 3.6.3.8 | WP_010251491.1 or WP_010252410.1 | -
Cadmium (Cd+2) transport via diffusion (extracellular to periplasm) | Cadmium [extracellular space] ⇌ Cadmium [periplasm] | several | - | WP_010251491.1 or WP_010252410.1 | -
L-Cysteinylglycine transport via diffusion (extracellular to periplasm) | Cys-Gly [extracellular space] ⇌ Cys-Gly [periplasm] | several | - | - | -
Choline transport via diffusion (extracellular to periplasm) | Choline [extracellular space] ⇌ Choline [periplasm] | several | - | - | -
Chloride (Cl-1) transport via diffusion (extracellular to periplasm) | Chloride [extracellular space] ⇌ Chloride [periplasm] | several | - | WP_010251491.1 or WP_010252410.1 | -
CO2 transport via diffusion (extracellular to periplasm) | CO2 [extracellular space] ⇌ CO2 [periplasm] | several | - | WP_010251491.1 or WP_010252410.1 | -
Cobalt (Co+2) transport via diffusion (extracellular to periplasm) | Co2+ [extracellular space] ⇌ Co2+ [periplasm] | several | - | WP_010251491.1 or WP_010252410.1 | -
Copper (Cu+2) transport via diffusion (extracellular to periplasm) | Cu2+ [extracellular space] ⇌ Cu2+ [periplasm] | several | - | WP_010251491.1 or WP_010252410.1 | -
L-cysteine transport via diffusion (extracellular to periplasm) | L-Cysteine [extracellular space] ⇌ L-Cysteine [periplasm] | several | - | - | -
Cytidine transport via diffusion (extracellular to periplasm) | Cytidine [extracellular space] ⇌ Cytidine [periplasm] | several | - | - | -
Decanoate transport via diffusion (extracellular to periplasm) | Decanoate (n-C10:0) [extracellular space] ⇌ Decanoate (n-C10:0) [periplasm] | several | - | - | -
Deoxyguanosine transport via diffusion (extracellular to periplasm) | Deoxyguanosine [extracellular space] ⇌ Deoxyguanosine [periplasm] | several | - | - | -
Deoxyinosine transport via diffusion (extracellular to periplasm) | Deoxyinosine [extracellular space] ⇌ Deoxyinosine [periplasm] | several | - | - | -
Ethanol transport via diffusion (extracellular to periplasm) | Ethanol [extracellular space] ⇌ Ethanol [periplasm] | several | - | WP_010251491.1 or WP_010252410.1 | -
Iron (II) transport via diffusion (extracellular to periplasm) | Fe2+ [extracellular space] ⇌ Fe2+ [periplasm] | several | - | WP_010251491.1 or WP_010252410.1 | -
Iron (III) transport via diffusion (extracellular to periplasm) | Fe3+ [extracellular space] ⇌ Fe3+ [periplasm] | several | - | WP_010251491.1 or WP_010252410.1 | -
Formate transport via diffusion (extracellular to periplasm) | Formate [extracellular space] ⇌ Formate [periplasm] | several | - | WP_010251491.1 or WP_010252410.1 | -
Glycero-3-phosphoethanolamine transport via diffusion (extracellular to periplasm) | Sn-Glycero-3-phosphoethanolamine [extracellular space] ⇌ Sn-Glycero-3-phosphoethanolamine [periplasm] | several | - | - | -
D-glucuronat transport via diffusion (extracellular to periplasm) | D-Glucuronate [extracellular space] ⇌ D-Glucuronate [periplasm] | several | - | WP_010251491.1 or WP_010252410.1 | -
L-glutamine transport via diffusion (extracellular to periplasm) | L-Glutamine [extracellular space] ⇌ L-Glutamine [periplasm] | several | - | - | -
Glycerol transport via diffusion (extracellular to periplasm) | Glycerol [extracellular space] ⇌ Glycerol [periplasm] | several | - | WP_010251491.1 or WP_010252410.1 | -
Guanosine transport via diffusion (extracellular to periplasm) | Guanosine [extracellular space] ⇌ Guanosine [periplasm] | several | - | - | -
Glutathione transport via diffusion (extracellular to periplasm) | Reduced glutathione [extracellular space] ⇌ Reduced glutathione [periplasm] | several | - | - | -
H2O transport via diffusion (extracellular to periplasm) | H2O [extracellular space] ⇌ H2O [periplasm] | several | - | WP_010251491.1 or WP_010252410.1 or WP_010257130.1 (can also be spontaneous) | -
Hydrogen transport via diffusion (extracellular to periplasm) | H2 [extracellular space] ⇌ H2 [periplasm] | several | - | WP_010251491.1 or WP_010252410.1 | -
Proton transport via diffusion (extracellular to periplasm) | H+ [extracellular space] ⇌ H+ [periplasm] | several | - | WP_010251491.1 or WP_010252410.1 | -
Hexanoate transport via diffusion (extracellular to periplasm) | Hexanoate (n-C6:0) [extracellular space] ⇌ Hexanoate (n-C6:0) [periplasm] | several | - | - | -
Hypoxanthine transport via diffusion (extracellular to periplasm) | Hypoxanthine [extracellular space] ⇌ Hypoxanthine [periplasm] | several | - | WP_010251491.1 or WP_010252410.1 | -
L-isoleucine transport via diffusion (extracellular to periplasm) | L-Isoleucine [extracellular space] ⇌ L-Isoleucine [periplasm] | several | - | WP_010251491.1 or WP_010252410.1 | -
Indole transport via diffusion (extracellular to periplasm) | Indole [extracellular space] ⇌ Indole [periplasm] | several | - | - | -
Potassium transport via diffusion (extracellular to periplasm) | Potassium [extracellular space] ⇌ Potassium [periplasm] | several | - | WP_010251491.1 or WP_010252410.1 | -
L-alanyl-L-glutamate transport via diffusion (extracellular to periplasm) | L-alanine-L-glutamate [extracellular space] ⇌ L-alanine-L-glutamate [periplasm] | several | - | - | -
L-leucine transport via diffusion (extracellular to periplasm) | L-Leucine [extracellular space] ⇌ L-Leucine [periplasm] | several | - | WP_010251491.1 or WP_010252410.1 | -
L-lysine transport via diffusion (extracellular to periplasm) | L-Lysine [extracellular space] ⇌ L-Lysine [periplasm] | several | - | WP_010251491.1 or WP_010252410.1 | -
Methanol transport via diffusion (extracellular to periplasm) | Methanol [extracellular space] ⇌ Methanol [periplasm] | several | - | WP_010251491.1 or WP_010252410.1 | -
Magnesium (Mg+2) transport via diffusion (extracellular to periplasm) | Magnesium [extracellular space] ⇌ Magnesium [periplasm] | several | - | WP_010251491.1 or WP_010252410.1 | -
Manganese (Mn+2) transport via diffusion (extracellular to periplasm) | Mn2+ [extracellular space] ⇌ Mn2+ [periplasm] | several | - | WP_010251491.1 or WP_010252410.1 | -
Nitrious oxide transport via diffusion (extracellular to periplasm) | Nitrous oxide [extracellular space] ⇌ Nitrous oxide [periplasm] | several | - | - | -
Sodium transport via diffusion (extracellular to periplasm) | Sodium [extracellular space] ⇌ Sodium [periplasm] | several | - | WP_010251491.1 or WP_010252410.1 | -
Ammonia transport via diffusion (extracellular to periplasm) | Ammonium [extracellular space] ⇌ Ammonium [periplasm] | several | - | WP_010251491.1 or WP_010252410.1 (can also be spontaneous) | -
Nickel transport via diffusion (extracellular to periplasm) | Nickel [extracellular space] ⇌ Nickel [periplasm] | several | - | WP_010251491.1 or WP_010252410.1 | -
NMN transport via diffusion (extracellular to periplasm) | NMN [extracellular space] ⇌ NMN [periplasm] | several | - | - | -
Nitrite transport via diffusion (extracellular to periplasm) | Nitrite [extracellular space] ⇌ Nitrite [periplasm] | several | - | WP_010251491.1 or WP_010252410.1 | -
Nitrate transport via diffusion (extracellular to periplasm) | Nitrate [extracellular space] ⇌ Nitrate [periplasm] | several | - | WP_010251491.1 or WP_010252410.1 | -
Octanoate transport via diffusion (extracellular to periplasm) | Octanoate (n-C8:0) [extracellular space] ⇌ Octanoate (n-C8:0) [periplasm] | several | - | - | -
Phosphate transport via diffusion (extracellular to periplasm) | Phosphate [extracellular space] ⇌ Phosphate [periplasm] | several | - | WP_010251491.1 or WP_010252410.1 | -
Propionate transport via diffusion | Propionate (n-C3:0) [extracellular space] ⇌ Propionate (n-C3:0) [periplasm] | several | - | WP_010251491.1 or WP_010252410.1 | -
L-Prolinylglycine transport via diffusion (extracellular to periplasm) | L-Prolinylglycine [extracellular space] ⇌ L-Prolinylglycine [periplasm] | several | - | - | -
Pyruvate transport via diffusion (extracellular to periplasm) | Pyruvate [extracellular space] ⇌ Pyruvate [periplasm] | several | - | WP_010251491.1 or WP_010252410.1 | -
Sulfate transport via diffusion (extracellular to periplasm) | Sulfate [extracellular space] ⇌ Sulfate [periplasm] | several | - | WP_010251491.1 or WP_010252410.1 | -
Succinate transport via diffusion (extracellular to periplasm) | Succinate [extracellular space] ⇌ Succinate [periplasm] | several | - | - | -
D-tartrate transport via diffusion (extracellular to periplasm) | D-tartrate [extracellular space] ⇌ D-tartrate [periplasm] | several | - | - | -
Thymidine transport via diffusion (extracellular to periplasm) | Thymidine [extracellular space] ⇌ Thymidine [periplasm] | several | - | - | -
L-tyrosine transport via diffusion (extracellular to periplasm) | L-Tyrosine [extracellular space] ⇌ L-Tyrosine [periplasm] | several | - | - | -
L-valine transport via diffusion (extracellular to periplasm) | L-Valine [extracellular space] ⇌ L-Valine [periplasm] | several | - | WP_010251491.1 or WP_010252410.1 | -
Xanthosine transport via diffusion (extracellular to periplasm) | Xanthosine [extracellular space] ⇌ Xanthosine [periplasm] | several | - | - | -
Zinc (Zn+2) transport via diffusion (extracellular to periplasm) | Zinc [extracellular space] ⇌ Zinc [periplasm] | several | - | WP_010251491.1 or WP_010252410.1 | -

Genes: WP_010251491.1, WP_010252410.1, WP_010257130.1